Cysteine and methionine metabolism in unclassified Oscillibacter (metagenomic species pangenome msp_1282)
Subsystem of Gut microbiome atlas model msp_1282, a genome-scale metabolic model of unclassified Oscillibacter (metagenomic species pangenome msp_1282). It holds 23 reactions.
The model file names no subsystems; reactions are grouped by the subsystem or pathway that their identifiers have in BiGG, VMH, KEGG or MetaCyc, so a group may be only a fragment of its pathway.

- H2O + S-Adenosyl-homocysteine ⇌ Adenine + S-Ribosylhomocysteine in the cytosol. S-Adenosyl-L-homocysteine homocysteinylribohydrolase (EC 3.2.2.9), no gene assigned.
- H2O + 5-Methylthioadenosine ⇌ Adenine + 5-Methylthio-D-ribose in the cytosol. Methylthioadenosine methylthioribohydrolase (EC 3.2.2.16, 3.2.2.9), no gene assigned.
- ATP + 5-Methylthio-D-ribose → ADP + methylthioribose-1-phosphate in the cytosol. ATP:S5-methyl-5-thio-D-ribose 1-phosphotransferase (EC 2.7.1.100), no gene assigned.
- methylthioribose-1-phosphate ⇌ methylthioribulose-1-phosphate in the cytosol. 5-Methylthio-5-deoxy-D-ribose-1-phosphate ketol-isomerase (EC 5.3.1.23), no gene assigned.
- methylthioribulose-1-phosphate → H2O + 2,3-diketo5-methylthio-1-phosphopentane in the cytosol. S-Methyl-5-thio-D-ribulose-1-phosphate hydro-lyase (EC 4.2.1.109), no gene assigned.
- L-Serine ⇌ H2O + Dehydroalanine in the cytosol. L-Serine hydro-lyase (deaminating) (EC 4.3.1.17), no gene assigned.
- H2O + L-Cysteine → NH3 + Pyruvate + H2S in the cytosol. L-Cysteine L-homocysteine-lyase (deaminating) (EC 4.1.99.1, 4.4.1.1, 4.4.1.8), no gene assigned.
- H2O + L-Cystine ⇌ NH3 + Pyruvate + Thiocysteine in the cytosol. L-Cystine Lysteine-lyase (deaminating) (EC 4.4.1.1, 4.4.1.8), no gene assigned.
- H2S + O-Acetyl-L-homoserine → Acetate + H+ + Homocysteine in the cytosol. O-Acetyl-L-homoserine acetate-lyase (adding methanethiol) (EC 2.5.1.49, 4.2.99.8, 4.2.99.10), no gene assigned.
- L-Cysteine + O-Acetyl-L-homoserine ⇌ Acetate + Cystathionine in the cytosol. O-Acetyl-L-homoserine succinate-lyase (adding cysteine) (EC 2.5.1.49, 4.2.99.9), no gene assigned.
- H2S + O-Succinyl-L-homoserine → Succinate + H+ + Homocysteine in the cytosol. O-Succinyl-L-homoserine succinate-lyase (adding cysteine) (EC 2.5.1.48, 4.2.99.9, 2.5.1.-), no gene assigned.
- H2O + O-Succinyl-L-homoserine → NH3 + Succinate + H+ + 2-Oxobutyrate in the cytosol. O-Succinyl-L-homoserine succinate-lyase (adding cysteine) (EC 2.5.1.48, 4.2.99.9), no gene assigned.
- H2O + L-Methionine ⇌ NH3 + 2-Oxobutyrate + MTTL in the cytosol. L-Methionine methanethiol-lyase (deaminating) (EC 4.4.1.11), no gene assigned.
- H2O + D-Cysteine → NH3 + Pyruvate + H2S in the cytosol. D-Cysteine sulfide-lyase (deaminating) (EC 4.4.1.15), no gene assigned.
- H2S2O3 + O-Acetyl-L-homoserine + trdrd → Acetate + Sulfite + Homocysteine + trdox in the cytosol. O-Acetyl-L-homoserine acetate-lyase (adding methanethiol) (EC 2.5.1.49), no gene assigned.
- H2O + L-Cysteate → NH3 + Pyruvate + Sulfite in the cytosol. L-cysteate bisulfite-lyase (deaminating) (EC 4.4.1.25), no gene assigned.
- H2O + ATP + L-Methionine ⇌ Phosphate + PPi + S-Adenosyl-L-methionine in the cytosol. ATP:L-methione S-adenosyltransferase (EC 2.5.1.6), no gene assigned.
- S-Adenosyl-L-methionine + H+ → CO2 + S-Adenosylmethioninamine in the cytosol. S-Adenosyl-L-methionine carboxy-lyase (EC 4.1.1.50), no gene assigned.
- Putrescine + S-Adenosylmethioninamine → H+ + 5-Methylthioadenosine + Spermidine in the cytosol. S-Adenosylmethioninamine:putrescine 3-aminopropyltransferase (EC 2.5.1.16), no gene assigned.
- 2-Oxoglutarate + L-Cysteine ⇌ L-Glutamate + Mercaptopyruvate in the cytosol. L-Cysteine:2-oxoglutarate aminotransferase (EC 2.6.1.3, 2.6.1.1), no gene assigned.
- 2-Oxoglutarate + L-Cysteate ⇌ L-Glutamate + 3-Sulfopyruvate in the cytosol. L-Cysteate:2-oxoglutarate aminotransferase (EC 2.6.1.1), no gene assigned.
- L-Glutamate + 3-Sulfinopyruvate → 2-Oxoglutarate + 3-Sulfinoalanine in the cytosol. 3-Sulfino-L-alanine:2-oxoglutarate aminotransferase (EC 2.6.1.1), no gene assigned.
- L-Glutamate + 4-methylthio 2-oxobutyrate ⇌ 2-Oxoglutarate + L-Methionine in the cytosol. 2-keto-4-methylthiobutyrate transamination (EC 2.6.1.5, 2.6.1.57), no gene assigned.